N(7)-methylguanine-tRNA biosynthesis in Penicillium italicum

Class: tRNA modification. Proteins placed by automatic annotation (unreviewed entries).

Member: tRNA (guanine(46)-N(7))-methyltransferase (EC 2.1.1.33). Genes: TRM8 (PITC_067630, A0A0A2LF84)
  guanosine(46) in tRNA + S-adenosyl-L-methionine = N(7)-methylguanosine(46) in tRNA + S-adenosyl-L-homocysteine [RHEA:42708]
Other members. Genes: PITC_081110 (A0A0A2LFL3)
